Aminoacyl-tRNA biosynthesis - Rouxiella badensis subsp. acadiensis
KEGG pathway rbad00970
Organism: Rouxiella badensis subsp. acadiensis (Prokaryotes > Bacteria > Enterobacteria > Rouxiella)
Derived from the reference map by orthology, which does not show that the pathway is active here.
Class: Genetic Information Processing > Translation

Reactions:
L-Tyrosine => L-Tyrosyl-tRNA(Tyr). ATP + L-Tyrosine + tRNA(Tyr) <=> AMP + Diphosphate + L-Tyrosyl-tRNA(Tyr) (R02918, EC 6.1.1.1). Catalysed by tyrosyl-tRNA synthetase: tyrS (H2866_16175).
L-Alanine => L-Alanyl-tRNA. ATP + L-Alanine + tRNA(Ala) <=> AMP + Diphosphate + L-Alanyl-tRNA (R03038, EC 6.1.1.7). Catalysed by alanyl-tRNA synthetase: H2866_02325, alaS (H2866_11725).
L-Arginine => L-Arginyl-tRNA(Arg). ATP + L-Arginine + tRNA(Arg) <=> AMP + Diphosphate + L-Arginyl-tRNA(Arg) (R03646, EC 6.1.1.19). Catalysed by arginyl-tRNA synthetase: argS (H2866_17415).
L-Asparagine => L-Asparaginyl-tRNA(Asn). ATP + L-Asparagine + tRNA(Asn) <=> AMP + Diphosphate + L-Asparaginyl-tRNA(Asn) (R03648, EC 6.1.1.22). Catalysed by asparaginyl-tRNA synthetase: asnS (H2866_14675).
L-Asparaginyl-tRNA(Asn) => L-Aspartyl-tRNA(Asn). L-Asparaginyl-tRNA(Asn) + L-Glutamate + Orthophosphate + ADP <=> L-Aspartyl-tRNA(Asn) + L-Glutamine + ATP + H2O (R04212, EC 6.3.5.6). Catalysed by aspartyl-tRNA(Asn)/glutamyl-tRNA(Gln) amidotransferase subunit A: H2866_04580.
L-Cysteine => L-Cysteinyl-tRNA(Cys). ATP + L-Cysteine + tRNA(Cys) <=> AMP + Diphosphate + L-Cysteinyl-tRNA(Cys) (R03650, EC 6.1.1.16). Catalysed by cysteinyl-tRNA synthetase: cysS (H2866_12995).
L-Glutamine => Glutaminyl-tRNA. ATP + L-Glutamine + tRNA(Gln) <=> AMP + Diphosphate + Glutaminyl-tRNA (R03652, EC 6.1.1.18). Catalysed by glutaminyl-tRNA synthetase: glnS (H2866_13380).
Glutaminyl-tRNA => L-Glutamyl-tRNA(Gln). Glutaminyl-tRNA + L-Glutamate + Orthophosphate + ADP <=> L-Glutamyl-tRNA(Gln) + L-Glutamine + ATP + H2O (R03905, EC 6.3.5.7). Catalysed by aspartyl-tRNA(Asn)/glutamyl-tRNA(Gln) amidotransferase subunit A: H2866_04580.
Glycine => Glycyl-tRNA(Gly). ATP + Glycine + tRNA(Gly) <=> AMP + Diphosphate + Glycyl-tRNA(Gly) (R03654, EC 6.1.1.14). Catalysed by glycyl-tRNA synthetase alpha chain: glyQ (H2866_07775); glycyl-tRNA synthetase beta chain: glyS (H2866_07770).
L-Histidine => L-Histidyl-tRNA(His). ATP + L-Histidine + tRNA(His) <=> AMP + Diphosphate + L-Histidyl-tRNA(His) (R03655, EC 6.1.1.21). Catalysed by histidyl-tRNA synthetase: hisS (H2866_02705).
L-Isoleucine => L-Isoleucyl-tRNA(Ile). ATP + L-Isoleucine + tRNA(Ile) <=> AMP + Diphosphate + L-Isoleucyl-tRNA(Ile) (R03656, EC 6.1.1.5). Catalysed by isoleucyl-tRNA synthetase: ileS (H2866_10920).
L-Leucine => L-Leucyl-tRNA. ATP + L-Leucine + tRNA(Leu) <=> AMP + Diphosphate + L-Leucyl-tRNA (R03657, EC 6.1.1.4). Catalysed by leucyl-tRNA synthetase: leuS (H2866_13260).
L-Lysine => L-Lysyl-tRNA. ATP + L-Lysine + tRNA(Lys) <=> AMP + Diphosphate + L-Lysyl-tRNA (R03658, EC 6.1.1.6). Catalysed by lysyl-tRNA synthetase, class II: lysS (H2866_04445).
L-Methionine => L-Methionyl-tRNA. ATP + L-Methionine + tRNA(Met) <=> AMP + Diphosphate + L-Methionyl-tRNA (R03659, EC 6.1.1.10). Catalysed by methionyl-tRNA synthetase: metG (H2866_20985).
L-Methionyl-tRNA + 10-Formyltetrahydrofolate <=> Tetrahydrofolate + N-Formylmethionyl-tRNA (R03940, EC 2.1.2.9). Catalysed by methionyl-tRNA formyltransferase: fmt (H2866_06405).
L-Phenylalanine => L-Phenylalanyl-tRNA(Phe). ATP + L-Phenylalanine + tRNA(Phe) <=> AMP + Diphosphate + L-Phenylalanyl-tRNA(Phe) (R03660, EC 6.1.1.20). Catalysed by phenylalanyl-tRNA synthetase alpha chain: pheS (H2866_15840); phenylalanyl-tRNA synthetase beta chain: pheT (H2866_15845).
L-Proline => L-Prolyl-tRNA(Pro). ATP + L-Proline + tRNA(Pro) <=> AMP + Diphosphate + L-Prolyl-tRNA(Pro) (R03661, EC 6.1.1.15). Catalysed by prolyl-tRNA synthetase: proS (H2866_03770).
L-Serine => L-Seryl-tRNA(Ser). ATP + L-Serine + tRNA(Ser) <=> AMP + Diphosphate + L-Seryl-tRNA(Ser) (R03662, EC 6.1.1.11). Catalysed by seryl-tRNA synthetase: serS (H2866_14535).
L-Threonine => L-Threonyl-tRNA(Thr). ATP + L-Threonine + tRNA(Thr) <=> AMP + Diphosphate + L-Threonyl-tRNA(Thr) (R03663, EC 6.1.1.3). Catalysed by threonyl-tRNA synthetase: thrS (H2866_15815).
L-Tryptophan => L-Tryptophanyl-tRNA(Trp). ATP + L-Tryptophan + tRNA(Trp) <=> AMP + Diphosphate + L-Tryptophanyl-tRNA(Trp) (R03664, EC 6.1.1.2). Catalysed by tryptophanyl-tRNA synthetase: trpS (H2866_06785).
L-Valine => L-Valyl-tRNA(Val). ATP + L-Valine + tRNA(Val) <=> AMP + Diphosphate + L-Valyl-tRNA(Val) (R03665, EC 6.1.1.9). Catalysed by valyl-tRNA synthetase: H2866_10445.
L-Aspartate => L-Aspartyl-tRNA(Asp). tRNA(Asp) + L-Aspartate + ATP <=> L-Aspartyl-tRNA(Asp) + Diphosphate + AMP (R05577, EC 6.1.1.12). Catalysed by aspartyl-tRNA synthetase: aspS (H2866_17675).
L-Glutamate => L-Glutamyl-tRNA(Glu). tRNA(Glu) + L-Glutamate + ATP <=> L-Glutamyl-tRNA(Glu) + Diphosphate + AMP (R05578, EC 6.1.1.17). Catalysed by glutamyl-tRNA synthetase: gltX (H2866_02020).
L-Serine => L-Seryl-tRNA(Sec). ATP + L-Serine + tRNA(Sec) <=> AMP + Diphosphate + L-Seryl-tRNA(Sec) (R08218, EC 6.1.1.11). Catalysed by seryl-tRNA synthetase: serS.
L-Seryl-tRNA(Sec) => L-Selenocysteinyl-tRNA(Sec). L-Seryl-tRNA(Sec) + Selenophosphoric acid <=> L-Selenocysteinyl-tRNA(Sec) + Orthophosphate (R08219, EC 2.9.1.1). Catalysed by L-seryl-tRNA(Ser) seleniumtransferase: H2866_10115.

Other genes on the map:
H2866_00235: tRNA-Asn [K14220]
H2866_00505: tRNA-Asn [K14220]
H2866_00535: tRNA-Asn [K14220]
H2866_01190: tRNA-Pro [K14232]
H2866_01845: tRNA-Arg [K14219]
H2866_02005: tRNA-Ala [K14218]
H2866_02010: tRNA-Ala [K14218]
H2866_02025: tRNA-Val [K14237]
H2866_02030: tRNA-Val [K14237]
H2866_02035: tRNA-Val [K14237]
H2866_02040: tRNA-Lys [K14229]
H2866_03380: tRNA-Asp [K14221]
H2866_03710: tRNA-Asp [K14221]
H2866_03725: tRNA-Ala [K14218]
H2866_03730: tRNA-Ile [K14227]
H2866_04005: tRNA-Met [K14230]
H2866_04010: tRNA-Met [K14230]
H2866_04015: tRNA-Met [K14230]
H2866_04425: tRNA-Gly [K14225]
H2866_05080: tRNA-Phe [K14231]
H2866_05370: tRNA-Ile [K14230]
H2866_05820: tRNA-Met [K14230]
H2866_05825: tRNA-Leu [K14228]
H2866_06110: tRNA-Gly [K14225]
H2866_06115: tRNA-Gly [K14225]
H2866_06120: tRNA-Gly [K14225]
H2866_06225: tRNA-Phe [K14231]
H2866_06345: tRNA-Thr [K14234]
H2866_06360: tRNA-Glu [K14224]
H2866_07495: tRNA-Pro [K14232]
H2866_08120: tRNA-Glu [K14224]
H2866_08755: tRNA-Ile [K14227]
H2866_08760: tRNA-Ala [K14218]
H2866_08775: tRNA-Asp [K14221]
H2866_08780: tRNA-Trp [K14235]
H2866_08955: tRNA-Arg [K14219]
H2866_08960: tRNA-His [K14226]
H2866_08965: tRNA-Leu [K14228]
H2866_08970: tRNA-Pro [K14232]
H2866_09350: tRNA-Glu [K14224]
H2866_09385: tRNA-Thr [K14234]
H2866_09390: tRNA-Tyr [K14236]
H2866_09395: tRNA-Gly [K14225]
H2866_09400: tRNA-Thr [K14234]
H2866_09530: tRNA-Ile [K14227]
H2866_09535: tRNA-Ala [K14218]
H2866_10480: tRNA-Leu [K14228]
H2866_10655: tRNA-Leu [K14228]
H2866_10660: tRNA-Leu [K14228]
H2866_10665: tRNA-Leu [K14228]
H2866_11735: tRNA-Ser [K14233]
H2866_11740: tRNA-Arg [K14219]
H2866_11745: tRNA-Arg [K14219]
H2866_11750: tRNA-Arg [K14219]
H2866_11850: tRNA-Glu [K14224]
H2866_13015: tRNA-Arg [K14219]
H2866_13320: tRNA-Gln [K14223]
H2866_13325: tRNA-Met [K14230]
H2866_13330: tRNA-Gln [K14223]
H2866_13335: tRNA-Gln [K14223]
H2866_13340: tRNA-Leu [K14228]
H2866_13345: tRNA-Met [K14230]
H2866_13605: tRNA-Lys [K14229]
H2866_13615: tRNA-Lys [K14229]
H2866_13625: tRNA-Lys [K14229]
H2866_14845: tRNA-Ser [K14233]
H2866_14860: tRNA-Ser [K14233]
H2866_14970: tRNA-Gly [K14225]
H2866_14975: tRNA-Cys [K14222]
H2866_14980: tRNA-Leu [K14228]
H2866_16055: tRNA-Val [K14237]
H2866_16060: tRNA-Val [K14237]
H2866_16275: tRNA-Tyr [K14236]
H2866_17350: tRNA-Ser [K14233]
H2866_17355: tRNA-Ser [K14233]
H2866_22035: tRNA-Asn [K14220]
H2866_22290: tRNA-Asn [K14220]

Compounds on the reference map, across all species:
L-Glutamate; Glycine; L-Alanine; L-Lysine; L-Aspartate; L-Arginine; L-Glutamine; L-Serine; L-Methionine; L-Tryptophan; L-Phenylalanine; L-Tyrosine; L-Cysteine; Tetrahydrofolate; L-Leucine; L-Histidine; L-Proline; L-Asparagine; L-Valine; L-Threonine; 10-Formyltetrahydrofolate; L-Isoleucine; L-Alanyl-tRNA; O-Phospho-L-serine; L-Lysyl-tRNA; L-Leucyl-tRNA; L-Arginyl-tRNA(Arg); Glutaminyl-tRNA; Glycyl-tRNA(Gly); L-Methionyl-tRNA; L-Seryl-tRNA(Ser); L-Valyl-tRNA(Val); L-Prolyl-tRNA(Pro); L-Tyrosyl-tRNA(Tyr); L-Aspartyl-tRNA(Asp); L-Glutamyl-tRNA(Glu); L-Histidyl-tRNA(His); L-Threonyl-tRNA(Thr); L-Cysteinyl-tRNA(Cys); L-Isoleucyl-tRNA(Ile); N-Formylmethionyl-tRNA; L-Asparaginyl-tRNA(Asn); L-Phenylalanyl-tRNA(Phe); L-Tryptophanyl-tRNA(Trp); L-Glutamyl-tRNA(Gln); L-Aspartyl-tRNA(Asn); L-Seryl-tRNA(Sec); L-Selenocysteinyl-tRNA(Sec); L-Pyrrolysine; O-Phosphoseryl-tRNA(Sec); O-Phosphoseryl-tRNA(Cys); L-Pyrrolysyl-tRNA(Pyl)

Related pathways:
Alanine, aspartate and glutamate metabolism; Glycine, serine and threonine metabolism; Cysteine and methionine metabolism; Valine, leucine and isoleucine biosynthesis; Lysine biosynthesis; Arginine and proline metabolism; Histidine metabolism; Tryptophan metabolism; Phenylalanine, tyrosine and tryptophan biosynthesis
